Organism: Streptomyces gilvosporeus. Proteins placed by automatic annotation (unreviewed entries).

Other members. Genes: B1H19_34415 (A0A1V0U0P6), B1H19_35795 (A0A1V0U0Y3)

Pathway: hopanoid biosynthesis (secondary metabolite biosynthesis) in Streptomyces gilvosporeus.
